IMP biosynthesis via salvage pathway in Salipiger thiooxidans

Class: Purine metabolism. Proteins placed by automatic annotation (unreviewed entries).

Sub-pathway: IMP from hypoxanthine
Step 1 of 1: hypoxanthine phosphoribosyltransferase (EC 2.4.2.8). Genes: SAMN04488105_110217 (A0A1G7HCF3)
  IMP + diphosphate = hypoxanthine + 5-phospho-alpha-D-ribose 1-diphosphate [RHEA:17973]
  GMP + diphosphate = guanine + 5-phospho-alpha-D-ribose 1-diphosphate [RHEA:25424]
